A KEGG organism pathway
Organism: Nocardia sputorum (Prokaryotes > Bacteria > Actinomycetota > Nocardia)
Derived from the reference map by orthology, which does not show that the pathway is active here.

Genes:
* IFM12276_50930: acyltransferase [K16023]
* IFM12276_62660: acyltransferase [K16023]
* IFM12276_36020: hypothetical protein [K16384]

Name of this pathway: Type I polyketide structures - Nocardia sputorum
KEGG pathway nspu01052
Class: Metabolism > Metabolism of terpenoids and polyketides
